EMBL GEMs Rhizobium rhizogenes NBRC 13257: Glycerolipid metabolism
Organism: Rhizobium rhizogenes NBRC 13257
3 reactions and 6 genes.
The model file names no subsystems; reactions are grouped by the subsystem or pathway that their identifiers have in BiGG, VMH, KEGG or MetaCyc, so a group may be only a fragment of its pathway.

reaction | equation | compartment | EC | gene rule | PMID
Alcohol dehydrogenase  glycerol  NADP | D-Glyceraldehyde + H+ + Nicotinamide adenine dinucleotide phosphate - reduced -> Glycerol + Nicotinamide adenine dinucleotide phosphate | cytosol | 1.1.1.72 | WP_042476433.1 or WP_042476617.1 | -
Dihydroxyacetone kinase | ATP + Dihydroxyacetone -> ADP + Dihydroxyacetone phosphate + H+ | cytosol | 2.7.1.29 | WP_012649820.1 or WP_034516224.1 | -
D-Glyceraldehyde dehydrogenase | D-Glyceraldehyde + H2O + Nicotinamide adenine dinucleotide -> (R)-Glycerate + 2 H+ + Nicotinamide adenine dinucleotide - reduced | cytosol | 1.2.1.3 | WP_015917968.1 or WP_034515839.1 | -